EMBL GEMs Halomonas halocynthiae DSM 14573: Oxidative Phosphorylation
Organism: Halomonas halocynthiae DSM 14573
24 reactions and 35 genes.
The model file names no subsystems; reactions are grouped by the subsystem or pathway that their identifiers have in BiGG, VMH, KEGG or MetaCyc, so a group may be only a fragment of its pathway.

reaction | equation | compartment | EC | gene rule | PMID
ATPS4rpp: ATP synthase (four protons for one ATP) (periplasm) | ADP [cytosol] + Phosphate [cytosol] + 4 H+ [periplasm] → ATP [cytosol] + 3 H+ [cytosol] + H2O [cytosol] | several | 3.6.3.14 | WP_027965651.1 and WP_027965652.1 and WP_027965653.1 and WP_027965654.1 and WP_027965655.1 and WP_027965656.1 and WP_027965657.1 and WP_027965658.1 | -
CYO1bpp_syn: Cytochrome c oxidase, synechocystis (2 protons) | 4 H+ [cytosol] + 0.5 O2 [periplasm] + 2 Ferrocytochrome c6 [periplasm] → 2 H+ [periplasm] + H2O [periplasm] + 2 Ferricytochrome c6 [periplasm] | several | - | - | -
CYTBD: Cytochrome oxidase bd (ubiquinol-8: 2 protons) | 2 H+ [cytosol] + 0.5 O2 [cytosol] + Ubiquinol-8 [cytosol] → H2O [cytosol] + Ubiquinone-8 [cytosol] + 2 H+ [extracellular space] | several | - | WP_027966783.1 and WP_027966784.1 | -
CYTBDpp: Cytochrome oxidase bd (ubiquinol-8: 2 protons) (periplasm) | 2 H+ [cytosol] + 0.5 O2 [cytosol] + Ubiquinol-8 [cytosol] → H2O [cytosol] + Ubiquinone-8 [cytosol] + 2 H+ [periplasm] | several | - | WP_027966783.1 and WP_027966784.1 | -
L_LACD2: L-Lactate dehydrogenase (ubiquinone) | L-Lactate + Ubiquinone-8 → Pyruvate + Ubiquinol-8 | cytosol | 1.1.2.3 | WP_027967637.1 | -
POX: Pyruvate oxidase | H2O + Pyruvate + Ubiquinone-8 → Acetate + CO2 + Ubiquinol-8 | cytosol | - | WP_027966023.1 | -
NADH5: NADH dehydrogenase (ubiquinone-8 ) | H+ + Nicotinamide adenine dinucleotide - reduced + Ubiquinone-8 → Nicotinamide adenine dinucleotide + Ubiquinol-8 | cytosol | - | WP_027966301.1 | -
NADPHQR2: NADPH Quinone Reductase (Ubiquinone-8) | H+ + Nicotinamide adenine dinucleotide phosphate - reduced + Ubiquinone-8 → Nicotinamide adenine dinucleotide phosphate + Ubiquinol-8 | cytosol | - | WP_027966715.1 or WP_027967537.1 | -
NADTRHD: NAD transhydrogenase | Nicotinamide adenine dinucleotide + Nicotinamide adenine dinucleotide phosphate - reduced → Nicotinamide adenine dinucleotide - reduced + Nicotinamide adenine dinucleotide phosphate | cytosol | 1.6.1.3 | WP_027966273.1 and WP_027966274.1 | -
QRr | H+ + Nicotinamide adenine dinucleotide phosphate - reduced + Ubiquinone → Nicotinamide adenine dinucleotide phosphate + Ubiquinol | cytosol | - | WP_027967590.1 | -
SUCDi: Succinate dehydrogenase (irreversible) | Ubiquinone-8 + Succinate → Fumarate + Ubiquinol-8 | cytosol | - | WP_027967522.1 and WP_027967523.1 and WP_027967524.1 and WP_027967525.1 | -
THD2: NAD(P) transhydrogenase | Nicotinamide adenine dinucleotide - reduced [cytosol] + Nicotinamide adenine dinucleotide phosphate [cytosol] + 2 H+ [extracellular space] → 2 H+ [cytosol] + Nicotinamide adenine dinucleotide [cytosol] + Nicotinamide adenine dinucleotide phosphate - reduced [cytosol] | several | 1.6.1.1 | WP_027966273.1 and WP_027966274.1 | -
THD2pp: NAD(P) transhydrogenase (periplasm) | Nicotinamide adenine dinucleotide - reduced [cytosol] + Nicotinamide adenine dinucleotide phosphate [cytosol] + 2 H+ [periplasm] → 2 H+ [cytosol] + Nicotinamide adenine dinucleotide [cytosol] + Nicotinamide adenine dinucleotide phosphate - reduced [cytosol] | several | 1.6.1.1 | WP_027966273.1 and WP_027966274.1 | -
TRDR: Thioredoxin reductase (NADPH) | H+ + Nicotinamide adenine dinucleotide phosphate - reduced + Oxidized thioredoxin → Nicotinamide adenine dinucleotide phosphate + Reduced thioredoxin | cytosol | 1.8.1.9 | WP_027965967.1 or WP_027967118.1 or WP_027967427.1 or WP_027967599.1 or (WP_027965967.1 and WP_027966331.1) or (WP_027965967.1 and WP_027967427.1) or (WP_027965967.1 and WP_027967599.1) | -
CYO1b | 0.5 O2 + 2 Ferrocytochrome c C42H53FeN8O6S2 → H2O + 2 Ferricytochrome c | cytosol | - | WP_027967722.1 and WP_027967723.1 and WP_027967724.1 and WP_027967725.1 | -
CYO1_KT: CYO1 KT | 2 H+ [cytosol] + Ubiquinol-8 [cytosol] + 2 Ferricytochrome c [cytosol] → Ubiquinone-8 [cytosol] + 2 H+ [periplasm] + 2 Ferrocytochrome c C42H53FeN8O6S2 [cytosol] | several | - | WP_027966516.1 and WP_027966517.1 and WP_027966518.1 | -
CYTBD2pp: Cytochrome oxidase bd (menaquinol-8: 2 protons) (periplasm) | 2 H+ [cytosol] + Menaquinol 8 [cytosol] + 0.5 O2 [cytosol] → H2O [cytosol] + Menaquinone 8 [cytosol] + 2 H+ [periplasm] | several | - | WP_027966783.1 and WP_027966784.1 | -
L_LACD3: L-Lactate dehydrogenase (menaquinone) | L-Lactate + Menaquinone 8 → Menaquinol 8 + Pyruvate | cytosol | 1.1.2.3 | WP_027967637.1 | -
TETDHpp1: Tetrathionate Dehydrogenase menaquinone 8  periplasm | Menaquinol 8 [cytosol] + Tetrathionate [periplasm] → Menaquinone 8 [cytosol] + 2 H+ [periplasm] + 2 Thiosulfate [periplasm] | several | - | - | -
NADH10: NADH dehydrogenase (menaquinone-8 & 0 protons) | H+ + Menaquinone 8 + Nicotinamide adenine dinucleotide - reduced → Menaquinol 8 + Nicotinamide adenine dinucleotide | cytosol | - | WP_027966301.1 or WP_027966841.1 | -
TMAOR1pp: Trimethylamine N-oxide reductase (menaquinol 8) (periplasm) | Menaquinol 8 [cytosol] + H+ [periplasm] + Trimethylamine N-oxide [periplasm] → Menaquinone 8 [cytosol] + H2O [periplasm] + Trimethylamine [periplasm] | several | - | - | -
NADPHQR3: NADPH Quinone Reductase (Menaquinone-8) | H+ + Menaquinone 8 + Nicotinamide adenine dinucleotide phosphate - reduced → Menaquinol 8 + Nicotinamide adenine dinucleotide phosphate | cytosol | - | WP_027966841.1 | -
DMSOR2pp: Dimethyl sulfoxide reductase (Demethylmenaquinol 8) (periplasm) | 2-Demethylmenaquinol 8 [cytosol] + Dimethyl sulfoxide [periplasm] → 2-Demethylmenaquinone 8 [cytosol] + Dimethyl sulfide [periplasm] + H2O [periplasm] | several | - | - | -
NADH9: NADH dehydrogenase (demethylmenaquinone-8 & 0 protons) | 2-Demethylmenaquinone 8 + H+ + Nicotinamide adenine dinucleotide - reduced → 2-Demethylmenaquinol 8 + Nicotinamide adenine dinucleotide | cytosol | - | WP_027966301.1 | -

Genes: WP_027965651.1, WP_027965652.1, WP_027965653.1, WP_027965654.1, WP_027965655.1, WP_027965656.1, WP_027965657.1, WP_027965658.1, WP_027967722.1, WP_027967723.1, WP_027967724.1, WP_027967725.1, WP_027966516.1, WP_027966517.1, WP_027966518.1, WP_027966783.1, WP_027966784.1, WP_027967637.1, WP_027966301.1, WP_027966841.1, WP_027966715.1, WP_027967537.1, WP_027966273.1, WP_027966274.1, WP_027966023.1, WP_027967590.1, WP_027967522.1, WP_027967523.1, WP_027967524.1, WP_027967525.1, WP_027965967.1, WP_027967118.1, WP_027967427.1, WP_027967599.1, WP_027966331.1